Pathway: Glycerolipid metabolism - Muribaculum intestinale
KEGG pathway pary00561
Organism: Muribaculum intestinale (Prokaryotes > Bacteria > Bacteroidota > Muribaculum)
Derived from the reference map by orthology, which does not show that the pathway is active here.
Class: Metabolism > Lipid metabolism

[Reactions]
* 1-Acyl-sn-glycerol 3-phosphate => Phosphatidate. Phosphatidate + CoA <=> 1-Acyl-sn-glycerol 3-phosphate + Acyl-CoA (R02241, EC 2.3.1.51). Catalysed by 1-acyl-sn-glycerol-3-phosphate acyltransferase: A4V02_00800.
* Glycerol => sn-Glycerol 3-phosphate. ATP + Glycerol <=> ADP + sn-Glycerol 3-phosphate (R00847, EC 2.7.1.30). Catalysed by glycerol kinase: A4V02_09900.
* Digalactosyl-diacylglycerol => 1,2-Diacyl-3-beta-D-galactosyl-sn-glycerol. Digalactosyl-diacylglycerol + H2O <=> 1,2-Diacyl-3-beta-D-galactosyl-sn-glycerol + D-Galactose (R04470, EC 3.2.1.22). Catalysed by alpha-galactosidase: A4V02_01335, A4V02_08955, A4V02_09085.
* D-Glycerate => 2-Phospho-D-glycerate. D-Glycerate + ATP <=> 2-Phospho-D-glycerate + ADP (R08572, EC 2.7.1.165). Catalysed by glycerate 2-kinase: A4V02_00990.
